Glycogen biosynthesis in Pedobacter lusitanus

Class: Glycan biosynthesis. Proteins placed by automatic annotation (unreviewed entries).

Member: starch synthase (EC 2.4.1.21). Genes: glgA (TH53_01255, A0A0D0FAC6)
  [(1->4)-alpha-D-glucosyl](n) + ADP-alpha-D-glucose = [(1->4)-alpha-D-glucosyl](n+1) + ADP + H(+) [RHEA:18189]
Other members. Genes: glgB (TH53_15965, A0A0D0GG84)
